A KEGG organism pathway
Organism: Amycolatopsis keratiniphila (Prokaryotes > Bacteria > Actinomycetota > Amycolatopsis)
Projected from a reference pathway through KEGG orthologs, so not all of it need apply to this organism.

## Reactions
  Dolichyl phosphate D-mannose + [Protein]-L-serine => (Man)1 (Ser/Thr)1. Dolichyl phosphate D-mannose + [Protein]-L-serine <=> Dolichyl phosphate + G13027 (R07620, EC 2.4.1.109). Catalysed by dolichyl-phosphate-mannose-protein mannosyltransferase: AORI_7053.

The pathway described above: Mannose type O-glycan biosynthesis - Amycolatopsis keratiniphila
KEGG pathway aoi00515
Class: Metabolism > Glycan biosynthesis and metabolism
